A KEGG organism pathway
Organism: Thermothelomyces thermophilus (Eukaryotes > Fungi > Ascomycetes > Sordariomycetes)
Genes are placed on KEGG's reference pathway by orthology. The organism may not use every step.

Reactions:
- Dolichyl phosphate D-mannose + [Protein]-L-serine => (Man)1 (Ser/Thr)1. Dolichyl phosphate D-mannose + [Protein]-L-serine <=> Dolichyl phosphate + G13027 (R07620, EC 2.4.1.109). Catalysed by dolichyl-phosphate-mannose-protein mannosyltransferase: MYCTH_2310881, MYCTH_2296424, MYCTH_2312538.

This pathway is Mannose type O-glycan biosynthesis - Thermothelomyces thermophilus.
KEGG pathway mtm00515
Class: Metabolism > Glycan biosynthesis and metabolism

Biosynthesis of mammalian O-mannosyl glycans is initiated by the transfer of mannose from mannose-P-Dol to serine or threonine residue, followed by extensions with N-acetylglucosamine (GlcNAc) and galactose (Gal) to generate core M1, M2 and M3 glycans. Core M1 and M2 glycans can then be further attached by fucose residues, sialic acid terminals and sulfatded glucuroinc acid terminals. Core M3 glycan is involved in the synthesis of alpha-dystroglycan, a heavily glycosylated protein found in muscle and brain tissues. Core M3 glycan contains a tandem repeat of ribitol 5-phosphate (Rbo5P) and -alpha3-GlcA-beta3-Xyl- repeating structures. Defects of genes encoding core glycans and modified core M3 glycans are associated with various congenital diseases, such as muscular dystrophies caused by reduced O-mannosylation of alpha-dystroglycan in skeletal muscles.
